Taurine and hypotaurine metabolism - Corynebacterium minutissimum
KEGG pathway cmin00430
Organism: Corynebacterium minutissimum (Prokaryotes > Bacteria > Actinomycetota > Corynebacterium)
Derived from the reference map by orthology, which does not show that the pathway is active here.
Class: Metabolism > Metabolism of other amino acids

[Phosphate acetyltransferase-acetate kinase pathway, acetyl-CoA => acetate (module M00579, complete in this genome)]
(1) Acetyl-CoA <=> Acetyl phosphate. Acetyl-CoA + Orthophosphate <=> CoA + Acetyl phosphate (R00230, EC 2.3.1.8). Catalysed by phosphate acetyltransferase: eutD (NCTC10288_00278).
(2) Acetyl phosphate <=> Acetate. ATP + Acetate <=> ADP + Acetyl phosphate (R00315, EC 2.7.2.1). Catalysed by acetate kinase: ack (NCTC10288_00279).

[Further reactions]
L-Alanine <=> Pyruvate. L-Alanine + NAD+ + H2O <=> Pyruvate + Ammonia + NADH + H+ (R00396, EC 1.4.1.1). Catalysed by alanine dehydrogenase: ald (NCTC10288_00517).

[Modules complete in this genome]
Phosphate acetyltransferase-acetate kinase pathway, acetyl-CoA => acetate (M00579)
